Gastric cancer - Enhydra lutris kenyoni (northern sea otter)
KEGG pathway elk05226
Organism: Enhydra lutris kenyoni (northern sea otter) (Eukaryotes > Animals > Mammals > Carnivora)
Derived from the reference map by orthology, which does not show that the pathway is active here.
Class: Human Diseases > Cancer: specific types

[Interactions and regulation (reference wiring, genes placed by orthology)]
- 111158588 [CDX2] induces expression of 111146661 [CDH17], 111143704 [REG4] and 111155251 [ABCB1].
- 111158588 [CDX2] represses expression of SHH.
- 111158015 [WNT1] group (111158015 [WNT1], 111143458 [WNT2], 111152038 [WNT2], 111139433 [WNT3], 111158156 [WNT3], 111154909 [WNT4], 111144172 [WNT5], 111159795 [WNT5], 111145739 [WNT6], 111157688 [WNT7], 111159004 [WNT7], 111141267 [WNT8], 111145241 [WNT8], 111139428 [WNT9], 111158202 [WNT9], 111144711 [WNT10], 111157990 [WNT10], 111159478 [WNT11], 111152110 [WNT16]) activates the complex of 111142027 [LRP5_6]/111149489 [LRP5_6] + 111141425 [FZD1_7] group (111141425 [FZD1_7], 111147325 [FZD1_7], 111158141 [FZD2], 111156239 [FZD3], 111154467 [FZD4], 111143924 [FZD5_8], 111155536 [FZD5_8], 111146642 [FZD6], 111146438 [FZD9_10], 111156537 [FZD9_10]).
- 111141425 [FZD1_7] group activates 111148907 [DVL] group (111148907 [DVL], 111149303 [DVL], 111154625 [DVL], 111161117 [DVL]).
- 111148907 [DVL] group binds FRAT1/FRAT2.
- 111148907 [DVL] group inhibits 111149921 [GSK3B].
- The complex of 111156118 [AXIN1]/111158088 [AXIN2] + APC/APC2 + 111149921 [GSK3B] inhibits the complex of 111140875 [CSNK1A] + 111159001 [CTNNB1] by phosphorylation.
- 111159001 [CTNNB1] activates 111141244 [TCF7] group (111141244 [TCF7], 111148131 [TCF7L1], 111145217 [TCF7L2], 111154120 [LEF1]).
- 111141244 [TCF7] group induces expression of 111146783 [MYC] and 111149458 [CCND1].
- Retinoate/9-cis-Retinoic acid activates the complex of 111155167 [RARB] + 111146039 [RXRA]/111152195 [RXRB]/111151020 [RXRG] (this link is lost in the disease state).
- 111161133 [TP53] has lost its interaction with 111147618 [CDKN1A], 111143201 [GADD45]/111153625 [GADD45]/111161789 [GADD45], 111160657 [BAX], 111152355 [BAK], 111150113 [DDB2] and 111148313 [POLK].
- 111156359 [EGF] activates the complex of 111151268 [ERBB2] + 111157042 [EGFR].
- The complex of 111151268 [ERBB2] + 111157042 [EGFR] activates 111138866 [SHC1] group (111138866 [SHC1], 111161808 [SHC2], 111153623 [SHC3], 111162137 [SHC4]) and 111147545 [PIK3CA_B_D] group (111147545 [PIK3CA_B_D], 111154641 [PIK3CA_B_D], 111155003 [PIK3CA_B_D], 111143470 [PIK3R1_2_3], 111143790 [PIK3R1_2_3], 111155224 [PIK3R1_2_3]).
- 111138866 [SHC1] group activates 111160411 [GRB2].
- 111160411 [GRB2] activates 111158354 [SOS]/111160889 [SOS].
- 111158354 [SOS]/111160889 [SOS] activates 111140316 [HRAS]/111159984 [KRAS]/111143238 [NRAS].
- 111140316 [HRAS]/111159984 [KRAS]/111143238 [NRAS] activates 111150582 [ARAF]/111151941 [BRAF]/111144322 [RAF1].
- 111150582 [ARAF]/111151941 [BRAF]/111144322 [RAF1] activates 111153158 [MAP2K1]/111161815 [MAP2K2] by phosphorylation.
- 111153158 [MAP2K1]/111161815 [MAP2K2] activates 111142759 [ERK]/111162236 [ERK] by phosphorylation.
- 111147545 [PIK3CA_B_D] group activates Phosphatidylinositol-3,4,5-trisphosphate.
- Phosphatidylinositol-3,4,5-trisphosphate activates 111148765 [AKT]/111150885 [AKT]/111161374 [AKT].
- 111148765 [AKT]/111150885 [AKT]/111161374 [AKT] indirectly activates 111154883 [MTOR].
- 111148765 [AKT]/111150885 [AKT]/111161374 [AKT] inhibits 111161133 [TP53] by phosphorylation.
- 111161133 [TP53] inhibits BCL2.
- 111154883 [MTOR] activates 111149588 [RPS6KB]/111151757 [RPS6KB].
- 111153386 [TERT] activates DNA.
- 111161420 [TGFB1]/111151068 [TGFB2]/111148592 [TGFB3] activates the complex of 111146071 [TGFBR1] + 111158999 [TGFBR2].
- The complex of 111146071 [TGFBR1] + 111158999 [TGFBR2] has lost its interaction with SMAD2/SMAD3.
- SMAD2/SMAD3 binds SMAD4.
- SMAD2/SMAD3 induces expression of 111159872 [CDKN2B] and 111147618 [CDKN1A] (this link is lost in the disease state).
- 111142072 [CDKN1B]/111142115 [CDKN1B] inhibits the complex of 111146791 [CCNE]/111161443 [CCNE] + 111160135 [CDK2] (this link is lost in the disease state).
- The complex of 111146791 [CCNE]/111161443 [CCNE] + 111160135 [CDK2] activates 111146911 [RB1] by phosphorylation.
- 111146911 [RB1] dissociates from 111141556 [transcription factor E2F1]/111154729 [transcription factor E2F2]/111138625 [transcription factor E2F3].
- 111152800 [CDH1]/111152817 [CDH1] binds 111140819 [CTNNA]/111144805 [CTNNA]/111148019 [CTNNA] and JUP.
- 111152800 [CDH1]/111152817 [CDH1] binds 111159001 [CTNNB1] (missing interaction).
- 111155271 [HGF] activates 111151956 [MET].
- 111151956 [MET] activates 111160411 [GRB2] and 111154396 [GAB1].
- 111154396 [GAB1] activates 111147545 [PIK3CA_B_D] group.
- 111148765 [AKT]/111150885 [AKT]/111161374 [AKT] inhibits 111149921 [GSK3B].
- 111156955 [FGF1] group (111156955 [FGF1], 111156005 [FGF2], 111141115 [FGF], 111141219 [FGF], 111144621 [FGF], 111145249 [FGF], 111149253 [FGF], 111149486 [FGF], 111150307 [FGF], 111157192 [FGF], 111159837 [FGF], 111159933 [FGF], 111159982 [FGF], 111160943 [FGF], 111161630 [FGF], 111149408 [FGF19], 111160539 [FGF21], 111159771 [FGF23]) activates 111144712 [FGFR2]/111145037 [FGFR2].
- 111144712 [FGFR2]/111145037 [FGFR2] activates 111160411 [GRB2] and 111154396 [GAB1].
- 111153386 [TERT] activates DNA.
- 111161133 [TP53] induces expression of 111147618 [CDKN1A], 111143201 [GADD45]/111153625 [GADD45]/111161789 [GADD45], 111160657 [BAX], 111152355 [BAK], 111150113 [DDB2] and 111148313 [POLK] (this link is lost in the disease state).

[Genes]
- 111143458: wingless-type MMTV integration site family, member 2 [K00182]
- 111152038: wingless-type MMTV integration site family, member 2 [K00182]
- 111139433: wingless-type MMTV integration site family, member 3 [K00312]
- 111158156: wingless-type MMTV integration site family, member 3 [K00312]
- 111154909: wingless-type MMTV integration site family, member 4 [K00408]
- 111144172: wingless-type MMTV integration site family, member 5 [K00444]
- 111159795: wingless-type MMTV integration site family, member 5 [K00444]
- 111145739: wingless-type MMTV integration site family, member 6 [K00445]
- 111157688: wingless-type MMTV integration site family, member 7 [K00572]
- 111159004: wingless-type MMTV integration site family, member 7 [K00572]
- 111141267: wingless-type MMTV integration site family, member 8 [K00714]
- 111145241: wingless-type MMTV integration site family, member 8 [K00714]
- 111147545: phosphatidylinositol 4,5-bisphosphate 3-kinase catalytic subunit alpha isoform [K00922; EC 2.7.1.153]
- 111154641: phosphatidylinositol 4,5-bisphosphate 3-kinase catalytic subunit delta isoform isoform X1 [K00922; EC 2.7.1.153]
- 111155003: LOW QUALITY PROTEIN: phosphatidylinositol 4,5-bisphosphate 3-kinase catalytic subunit beta isoform [K00922; EC 2.7.1.153]
- 111139428: wingless-type MMTV integration site family, member 9 [K01064]
- 111158202: wingless-type MMTV integration site family, member 9 [K01064]
- 111144711: wingless-type MMTV integration site family, member 10 [K01357]
- 111157990: wingless-type MMTV integration site family, member 10 [K01357]
- 111159478: wingless-type MMTV integration site family, member 11 [K01384]
- 111152110: wingless-type MMTV integration site family, member 16 [K01558]
- APC (111148270): adenomatous polyposis coli protein isoform X1 [K02085]
- APC2 (111161627): adenomatous polyposis coli protein 2 isoform X1 [K02085]
- 111159001: catenin beta 1 [K02105]
- 111156118: axin 1 [K02157]
- 111160657: apoptosis regulator BAX isoform X1 [K02159]
- BCL2 (111154217): apoptosis regulator Bcl-2 [K02161]
- 111160135: cyclin-dependent kinase 2 isoform X1 [K02206; EC 2.7.11.22]
- 111158141: frizzled 2 [K02235]
- 111156239: frizzled 3 [K02329]
- 111148907: segment polarity protein dishevelled [K02353]
- 111149303: segment polarity protein dishevelled [K02353]
- 111154625: segment polarity protein dishevelled [K02353]
- 111161117: segment polarity protein dishevelled [K02353]
- 111154467: frizzled 4 [K02354]
- 111143924: frizzled 5/8 [K02375]
- 111155536: frizzled 5/8 [K02375]
- 111146642: frizzled 6 [K02376]
- 111141425: frizzled 1/7 [K02432]
- 111147325: frizzled 1/7 [K02432]
- 111141244: transcription factor 7 [K02620]
- 111143470: phosphoinositide-3-kinase regulatory subunit alpha/beta/delta [K02649]
- 111143790: phosphoinositide-3-kinase regulatory subunit alpha/beta/delta [K02649]
- 111155224: phosphoinositide-3-kinase regulatory subunit alpha/beta/delta [K02649]
- 111140316: GTPase HRas isoform X1 [K02833]
- 111146438: frizzled 9/10 [K02842]
- 111156537: frizzled 9/10 [K02842]
- 111142027: low density lipoprotein receptor-related protein 5/6 [K03068]
- 111149489: low density lipoprotein receptor-related protein 5/6 [K03068]
- FRAT1 (111145138): frequently rearranged in advanced T-cell lymphomas 1 [K03069]
- 111149921: glycogen synthase kinase-3 beta isoform X1 [K03083; EC 2.7.11.26]
- FRAT2 (111145112): frequently rearranged in advanced T-cell lymphomas 2 [K03096]
- 111158354: son of sevenless [K03099]
- 111160889: son of sevenless [K03099]
- 111158015: wingless-type MMTV integration site family, member 1 [K03209]
- 111148313: DNA polymerase kappa [K03511; EC 2.7.7.7]
- 111156359: pro-epidermal growth factor isoform X1 [K04357]
- 111141115: fibroblast growth factor 10 [K04358]
- 111141219: fibroblast growth factor 18 [K04358]
- 111144621: fibroblast growth factor 20 [K04358]
- 111145249: fibroblast growth factor 8 isoform X1 [K04358]
- 111149253: fibroblast growth factor 5 isoform X1 [K04358]
- 111149486: fibroblast growth factor 3 [K04358]
- 111150307: fibroblast growth factor 4 [K04358]
- 111157192: fibroblast growth factor 17 isoform X1 [K04358]
- 111159837: fibroblast growth factor 6 [K04358]
- 111159933: fibroblast growth factor 9 [K04358]
- 111159982: fibroblast growth factor 7 isoform X1 [K04358]
- 111160943: fibroblast growth factor 16 [K04358]
- 111161630: fibroblast growth factor 22 [K04358]
- 111157042: epidermal growth factor receptor isoform X1 [K04361; EC 2.7.10.1]
- 111160411: growth factor receptor-bound protein 2 [K04364]
- 111151941: serine/threonine-protein kinase B-raf isoform X1 [K04365; EC 2.7.11.1]
- 111144322: RAF proto-oncogene serine/threonine-protein kinase isoform X1 [K04366; EC 2.7.11.1]
- 111153158: dual specificity mitogen-activated protein kinase kinase 1 [K04368; EC 2.7.12.2]
- 111161815: dual specificity mitogen-activated protein kinase kinase 2 [K04369; EC 2.7.12.2]
- 111142759: mitogen-activated protein kinase 1 [K04371; EC 2.7.11.24]
- 111162236: LOW QUALITY PROTEIN: mitogen-activated protein kinase 3 [K04371; EC 2.7.11.24]
- 111146783: Myc proto-oncogene protein [K04377]
- 111158088: axin-2 isoform X1 [K04385]
- 111158999: TGF-beta receptor type-2 [K04388; EC 2.7.11.30]
- 111143201: growth arrest and DNA damage-inducible protein GADD45 alpha isoform X1 [K04402]
- 111153625: growth arrest and DNA damage-inducible protein GADD45 gamma [K04402]
- 111161789: growth arrest and DNA damage-inducible protein GADD45 beta [K04402]
- 111161133: cellular tumor antigen p53 [K04451]
- 111148765: RAC-alpha serine/threonine-protein kinase isoform X1 [K04456; EC 2.7.11.1]
- 111150885: RAC-gamma serine/threonine-protein kinase isoform X1 [K04456; EC 2.7.11.1]
- 111161374: RAC-beta serine/threonine-protein kinase [K04456; EC 2.7.11.1]
- 111148131: transcription factor 7-like 1 [K04490]
- 111145217: transcription factor 7-like 2 [K04491]
- 111154120: lymphoid enhancer-binding factor 1 [K04492]
- SMAD2 (111142395): mothers against decapentaplegic homolog 2 [K04500]
- SMAD4 (111142438): mothers against decapentaplegic homolog 4 [K04501]
- 111149458: G1/S-specific cyclin-D1 [K04503]
- 111146071: TGF-beta receptor type-1 isoform X1 [K04674; EC 2.7.11.30]
- 111159872: cyclin-dependent kinase inhibitor 2B [K04685]
- 111149588: ribosomal protein S6 kinase beta-2 isoform X1 [K04688; EC 2.7.11.1]
- 111151757: ribosomal protein S6 kinase beta-1 isoform X1 [K04688; EC 2.7.11.1]
- 111151268: receptor tyrosine-protein kinase erbB-2 isoform X1 [K05083; EC 2.7.10.1]
- 111144712: fibroblast growth factor receptor 2 isoform X1 [K05093; EC 2.7.10.1]
- 111145037: fibroblast growth factor receptor 2-like [K05093; EC 2.7.10.1]
- 111151956: hepatocyte growth factor receptor [K05099; EC 2.7.10.1]
- 111155271: hepatocyte growth factor isoform X1 [K05460]
- 111155251: multidrug resistance protein 1 [K05658; EC 7.6.2.2]
- 111152800: LOW QUALITY PROTEIN: cadherin-1-like [K05689]
- 111152817: cadherin-1 isoform X1 [K05689]
- 111140819: catenin alpha-1 [K05691]
- 111144805: catenin alpha-3 [K05691]
- 111148019: catenin alpha-2 isoform X1 [K05691]
- 111138866: SHC-transforming protein 1 [K06279]
- 111146911: retinoblastoma-associated protein [K06618]
- 111138625: transcription factor E2F3 [K06620]
- 111142072: cyclin-dependent kinase inhibitor 1B [K06624]
- 111142115: cyclin-dependent kinase inhibitor 1B [K06624]
- 111147618: cyclin-dependent kinase inhibitor 1A [K06625]
- 111146791: G1/S-specific cyclin-E2 [K06626]
- 111161443: G1/S-specific cyclin-E1 isoform X1 [K06626]
- 111146661: cadherin 17, LI cadherin [K06811]
- 111154883: serine/threonine-protein kinase mTOR [K07203; EC 2.7.11.1]
- 111159984: GTPase KRas isoform X1 [K07827]
- 111143238: GTPase NRas [K07828]
- 111146039: retinoic acid receptor RXR-alpha [K08524]
- 111152195: retinoic acid receptor RXR-beta isoform X1 [K08525]
- 111151020: retinoic acid receptor RXR-gamma isoform X1 [K08526]
- 111155167: retinoic acid receptor beta isoform X1 [K08528]
- 111159091: DNA mismatch repair protein Mlh1 isoform X1 [K08734]
- 111150582: serine/threonine-protein kinase A-Raf isoform X1 [K08845; EC 2.7.11.1]
- 111140875: casein kinase I isoform X1 [K08957; EC 2.7.11.1]
- 111154729: transcription factor E2F2 [K09389]
- 111154396: GRB2-associated-binding protein 1 isoform X1 [K09593]
- JUP (111151683): junction plakoglobin [K10056]
- 111150113: DNA damage-binding protein 2 isoform X1 [K10140]
- 111153386: telomerase reverse transcriptase isoform X1 [K11126; EC 2.7.7.49]
- SHH (111154521): sonic hedgehog protein [K11988]
- 111161420: transforming growth factor beta-1 isoform X1 [K13375]
- 111151068: transforming growth factor beta-2 isoform X1 [K13376]
- 111148592: transforming growth factor beta-3 [K13377]
- 111152355: bcl-2 homologous antagonist\/killer [K14021]
- 111161808: SHC-transforming protein 2 [K17447]
- 111153623: SHC-transforming protein 3 [K17448]
- 111162137: SHC-transforming protein 4 [K17449]
- 111141556: transcription factor E2F1 [K17454]
- 111156955: fibroblast growth factor 1 isoform X1 [K18496]
- 111156005: LOW QUALITY PROTEIN: fibroblast growth factor 2 [K18497]
- 111158588: homeobox protein CDX2 [K22234]
- 111143704: regenerating islet-derived protein 4 [K22244]
- 111159771: LOW QUALITY PROTEIN: fibroblast growth factor 23 [K22428]
- 111160539: fibroblast growth factor 21 [K22429]
- 111149408: fibroblast growth factor 19 [K22603]
- SMAD3 (111153179): mothers against decapentaplegic homolog 3 [K23605]
